Arginine and proline metabolism in Actinomyces massiliensis F0489
Subsystem of AGORA2 Actinomyces massiliensis F0489, a genome-scale metabolic model of Actinomyces massiliensis F0489, version 2.01. It holds 14 reactions and 14 genes.

reaction | equation | compartment | EC | gene rule | PMID
5-deoxyadenosine nuclosidase | 5-Deoxyadenosine + Water -> 5-deoxyribose + Adenine | cytosol | - | - | -
acetylornithine transaminase | N(2)-acetyl-L-ornithine + 2-Oxoglutarate <-> 2-acetamido-5-oxopentanoate + L-glutamate | cytosol | 2.6.1.11 | HMPREF1318_RS00350 | -
glutamate 5-kinase | ATP + L-glutamate -> ADP + L-Glutamate 5-phosphate | cytosol | 2.7.2.11 | HMPREF1318_RS11270 | -
Glutamate-5-semialdehyde dehydrogenase, reversible | L-Glutamate 5-phosphate + proton + Nicotinamide adenine dinucleotide phosphate - reduced <-> L-Glutamate 5-semialdehyde + Nicotinamide adenine dinucleotide phosphate + hydrogenphosphate | cytosol | 1.2.1.41 | HMPREF1318_RS11285 | -
ornithine transacetylase | N(2)-acetyl-L-ornithine + L-glutamate <-> N-acetyl-L-glutamate(2-) + Ornithine | cytosol | 2.3.1.35 | HMPREF1318_RS00360 | -
acetylglutamate kinase | N-acetyl-L-glutamate(2-) + ATP -> N-acetyl-L-gamma-glutamyl phosphate(3-) + ADP | cytosol | 2.7.2.8 | HMPREF1318_RS00355 | -
Arginine deiminase | L-arginine + Water -> L-citrulline + Ammonium | cytosol | 3.5.3.6 | HMPREF1318_RS04895 | -
Carbamate kinase | ATP + Carbon dioxide + Ammonium <-> ADP + Carbamoyl phosphate + 2 proton | cytosol | 2.7.2.2 | HMPREF1318_RS04710 or HMPREF1318_RS06335 | -
L-Erythro-4-Hydroxyglutamate:2-Oxoglutarate Aminotransferase | 2-Oxoglutarate + erythro-4-hydroxy-L-glutamate(1-) -> 4-hydroxy-2-oxoglutarate(2-) + L-glutamate | cytosol | 2.6.1.1 | HMPREF1318_RS01960 or HMPREF1318_RS07585 or HMPREF1318_RS01560 | -
methylthioadenosine nucleosidase | 5-Methylthioadenosine + Water -> 5-Methylthio-D-ribose + Adenine | cytosol | 3.2.2.16 | HMPREF1318_RS11535 and HMPREF1318_RS11535 | -
L-ProlineNADP+ 5-oxidoreductase | Nicotinamide adenine dinucleotide phosphate + L-proline <-> 1-Pyrroline-5-carboxylate + 2 proton + Nicotinamide adenine dinucleotide phosphate - reduced | cytosol | 1.5.1.2 | HMPREF1318_RS13115 | -
L-ProlineNAD+ 5-Oxidoreductase | Nicotinamide adenine dinucleotide + L-proline -> 1-Pyrroline-5-carboxylate + 2 proton + Nicotinamide adenine dinucleotide - reduced | cytosol | 1.5.1.2, 1.5.99.8 | HMPREF1318_RS13115 | -
Proline Dehydrogenase | Flavin adenine dinucleotide oxidized + L-proline -> 1-Pyrroline-5-carboxylate + Flavin adenine dinucleotide reduced + proton | cytosol | 1.5.-.-, 1.5.99.8 | HMPREF1318_RS11450 | -
Proline dehydrogenase (trans-4-Hydroxy-L-proline) | trans-4-hydroxy-L-proline + Flavin adenine dinucleotide oxidized <-> L-1-Pyrroline-3-hydroxy-5-carboxylate + Flavin adenine dinucleotide reduced + proton | cytosol | 1.5.99.8 | HMPREF1318_RS11450 | -